A KEGG organism pathway
Organism: Planctopirus ephydatiae (Prokaryotes > Bacteria > Planctomycetota > Planctopirus)
Projected from a reference pathway through KEGG orthologs, so not all of it need apply to this organism.

[Genes]
- Spb1_13010: 16S ribosomal RNA [K01977]
- Spb1_23270: 16S ribosomal RNA [K01977]
- Spb1_31230: 23S ribosomal RNA [K01980]
- Spb1_31220: 5S ribosomal RNA [K01985]
- rpsA_2 (Spb1_24730): 30S ribosomal protein S1 [K02945]
- rpsB (Spb1_39220): 30S ribosomal protein S2 [K02967]
- rpsC (Spb1_12590): 30S ribosomal protein S3 [K02982]
- rpsD (Spb1_16850): 30S ribosomal protein S4 [K02986]
- rpsE (Spb1_12690): 30S ribosomal protein S5 [K02988]
- rpsF (Spb1_33960): 30S ribosomal protein S6 [K02990]
- rpsG (Spb1_12500): 30S ribosomal protein S7 [K02992]
- rpsH (Spb1_12660): 30S ribosomal protein S8 [K02994]
- rpsI (Spb1_36380): 30S ribosomal protein S9 [K02996]
- rpsJ (Spb1_12520): 30S ribosomal protein S10 [K02946]
- rpsK (Spb1_12730): 30S ribosomal protein S11 [K02948]
- rpsL (Spb1_12490): 30S ribosomal protein S12 [K02950]
- rpsM (Spb1_12720): 30S ribosomal protein S13 [K02952]
- rpsO (Spb1_11450): 30S ribosomal protein S15 [K02956]
- rpsP (Spb1_09420): 30S ribosomal protein S16 [K02959]
- rpsQ (Spb1_12620): 30S ribosomal protein S17 [K02961]
- rpsR (Spb1_15590): 30S ribosomal protein S18 [K02963]
- rpsS (Spb1_12570): 30S ribosomal protein S19 [K02965]
- rpsT (Spb1_15650): 30S ribosomal protein S20 [K02968]
- rpsU (Spb1_15710): 30S ribosomal protein S21 [K02970]
- rplA (Spb1_12140): 50S ribosomal protein L1 [K02863]
- rplB (Spb1_12560): 50S ribosomal protein L2 [K02886]
- rplC (Spb1_12530): 50S ribosomal protein L3 [K02906]
- rplD (Spb1_12540): 50S ribosomal protein L4 [K02926]
- rplE (Spb1_12650): 50S ribosomal protein L5 [K02931]
- rplF (Spb1_12670): 50S ribosomal protein L6 [K02933]
- rplI (Spb1_33940): 50S ribosomal protein L9 [K02939]
- rplJ (Spb1_12150): 50S ribosomal protein L10 [K02864]
- rplK (Spb1_12130): 50S ribosomal protein L11 [K02867]
- rplL_1 (Spb1_12160): 50S ribosomal protein L7/L12 [K02935]
- rplM (Spb1_36370): 50S ribosomal protein L13 [K02871]
- rplN (Spb1_12630): 50S ribosomal protein L14 [K02874]
- rplO (Spb1_12700): 50S ribosomal protein L15 [K02876]
- rplP (Spb1_12600): 50S ribosomal protein L16 [K02878]
- rplQ (Spb1_12750): 50S ribosomal protein L17 [K02879]
- rplR (Spb1_12680): 50S ribosomal protein L18 [K02881]
- rplS (Spb1_09400): 50S ribosomal protein L19 [K02884]
- rplT (Spb1_32800): 50S ribosomal protein L20 [K02887]
- rplU (Spb1_11260): 50S ribosomal protein L21 [K02888]
- rplV (Spb1_12580): 50S ribosomal protein L22 [K02890]
- rplW (Spb1_12550): 50S ribosomal protein L23 [K02892]
- rplX (Spb1_12640): 50S ribosomal protein L24 [K02895]
- rplY (Spb1_33980): 50S ribosomal protein L25 [K02897]
- rpmA (Spb1_09970): 50S ribosomal protein L27 [K02899]
- rpmB (Spb1_30580): 50S ribosomal protein L28 [K02902]
- rpmC (Spb1_12610): 50S ribosomal protein L29 [K02904]
- rpmE2 (Spb1_16940): 50S ribosomal protein L31 type [K02909]
- rpmF (Spb1_33410): 50S ribosomal protein L32 [K02911]
- rpmG2 (Spb1_12080): 50S ribosomal protein L33 2 [K02913]
- rpmI (Spb1_32790): 50S ribosomal protein L35 [K02916]

The pathway described above: Ribosome - Planctopirus ephydatiae
KEGG pathway peh03010
Class: Genetic Information Processing > Translation
